Pathway: Glycerolipid metabolism - Hydrogenophaga crassostreae
KEGG pathway hyl00561
Organism: Hydrogenophaga crassostreae (Prokaryotes > Bacteria > Betaproteobacteria > Hydrogenophaga)
Derived from the reference map by orthology, which does not show that the pathway is active here.
Class: Metabolism > Lipid metabolism

Acylglycerol degradation (module M00098, partly present)
Step 1: Triacylglycerol => 1,2-Diacyl-sn-glycerol. Triacylglycerol + H2O <=> 1,2-Diacyl-sn-glycerol + Fatty acid (R02250, EC 3.1.1.3). Catalysed by triacylglycerol lipase: LPB072_20595.
Step 2: 1,2-Diacyl-sn-glycerol => 1-Acylglycerol. 1,2-Diacyl-sn-glycerol + H2O <=> 1-Acylglycerol + Fatty acid (R02687, EC 3.1.1.3). Catalysed by triacylglycerol lipase: LPB072_20595.
Step 3: 1-Acylglycerol => Glycerol. Reaction R01351. No gene is listed for this step.

Further reactions
1-Acyl-sn-glycerol 3-phosphate => Phosphatidate. Phosphatidate + CoA <=> 1-Acyl-sn-glycerol 3-phosphate + Acyl-CoA (R02241, EC 2.3.1.51). Catalysed by 1-acyl-sn-glycerol-3-phosphate acyltransferase: LPB072_20645, LPB072_19335.
Glycerol => sn-Glycerol 3-phosphate. ATP + Glycerol <=> ADP + sn-Glycerol 3-phosphate (R00847, EC 2.7.1.30). Catalysed by glycerol kinase: LPB072_03720.
Acyl phosphate + sn-Glycerol 3-phosphate => 1-Acyl-sn-glycerol 3-phosphate. Acyl phosphate + sn-Glycerol 3-phosphate <=> 1-Acyl-sn-glycerol 3-phosphate + Orthophosphate (R12241, EC 2.3.1.275). Catalysed by acyl phosphate:glycerol-3-phosphate acyltransferase: LPB072_05360.
1,2-Diacyl-sn-glycerol => Phosphatidate. ATP + 1,2-Diacyl-sn-glycerol <=> ADP + Phosphatidate (R02240, EC 2.7.1.107). Catalysed by diacylglycerol kinase (ATP): LPB072_09985.
Digalactosyl-diacylglycerol => 1,2-Diacyl-3-beta-D-galactosyl-sn-glycerol. Digalactosyl-diacylglycerol + H2O <=> 1,2-Diacyl-3-beta-D-galactosyl-sn-glycerol + D-Galactose (R04470, EC 3.2.1.22). Catalysed by alpha-galactosidase: LPB072_01690.
D-Glyceraldehyde <=> D-Glycerate. D-Glyceraldehyde + NAD+ + H2O <=> D-Glycerate + NADH + H+ (R01752, EC 1.2.1.3). Catalysed by aldehyde dehydrogenase (NAD+): LPB072_20180, LPB072_04155, LPB072_14540.
D-Glycerate => 2-Phospho-D-glycerate. D-Glycerate + ATP <=> 2-Phospho-D-glycerate + ADP (R08572, EC 2.7.1.165). Catalysed by glycerate 2-kinase: LPB072_22730, LPB072_16450.
Acyl-[acyl-carrier protein] => Acyl phosphate. Acyl-[acyl-carrier protein] + Orthophosphate <=> Acyl phosphate + Acyl-carrier protein (R12240, EC 2.3.1.274). Catalysed by phosphate acyltransferase: LPB072_16825.

Compounds on the reference map, across all species
UDP-glucose; Acyl-CoA; sn-Glycerol 3-phosphate; D-Glucose 1-phosphate; Glycerone phosphate; Glycerol; Fatty acid; Acyl-[acyl-carrier protein]; Glycerone; 3-Phospho-D-glycerate; D-Glycerate; Phosphatidate; Triacylglycerol; D-Glyceraldehyde; 2-Phospho-D-glycerate; 1,2-Diacyl-sn-glycerol; 1-Acyl-sn-glycerol 3-phosphate; 3-Hydroxypropanal; 1-Acylglycerol; Acyl phosphate; Propane-1,3-diol; 1,2-Diacyl-3-beta-D-galactosyl-sn-glycerol; 3-D-Glucosyl-1,2-diacylglycerol; 2-Acyl-3-O-(beta-D-galactosyl)-sn-glycerol; 1,2-Diacyl-3-[3-(alpha-D-N-acetylneuraminyl)-beta-D-galactosyl]-sn-glycerol; 3-beta-D-Galactosyl-sn-glycerol; Digalactosyl-diacylglycerol; Acyl1-monogalactosyl-diacylglycerol; Diglucosyldiacylglycerol; Glycerophosphoglycoglycerolipid; Lipoteichoic acid; 1,2-Diacyl-3-alpha-D-glucosyl-sn-glycerol; alpha-Kojibiosyldiacylglycerol; UDP-6-sulfoquinovose; Sulfoquinovosyldiacylglycerol; Glycerophosphoglycoglycerolipid; Lipoteichoic acid; 1,2-Diacyl-3-O-[beta-D-galactosyl-(1->6)-beta-D-galactosyl]-sn-glycerol

Related pathways
Glycolysis / Gluconeogenesis; Fatty acid degradation; Glycerophospholipid metabolism
